Siroheme biosynthesis in Vibrio anguillarum

Class: Porphyrin-containing compound metabolism. Proteins placed by automatic annotation (unreviewed entries).

Sub-pathway: sirohydrochlorin from precorrin-2
Step 1 of 1: precorrin-2 dehydrogenase (EC 1.3.1.76). Genes: EAY07_11260 (Q56567), DYL72_14710 (A0A289GBV3)
  precorrin-2 + NAD(+) = sirohydrochlorin + NADH + 2 H(+) [RHEA:15613]

Not placed at a step:
Other members. Genes: cobA (DYL72_05415, A0A241PHG7), cobA (DYL72_20340, A0A289GHU6)
